L-tryptophan biosynthesis in Cladophialophora psammophila CBS 110553

Class: Amino-acid biosynthesis. Proteins placed by automatic annotation (unreviewed entries).

Sub-pathway: L-tryptophan from chorismate
Step 4 of 5: indole-3-glycerol-phosphate synthase (EC 4.1.1.48); phosphoribosylanthranilate isomerase (EC 5.3.1.24); anthranilate synthase (EC 4.1.3.27). Genes: A1O5_11094 (W9WD55)
  1-(2-carboxyphenylamino)-1-deoxy-D-ribulose 5-phosphate + H(+) = (1S,2R)-1-C-(indol-3-yl)glycerol 3-phosphate + CO2 + H2O [RHEA:23476]
  N-(5-phospho-beta-D-ribosyl)anthranilate = 1-(2-carboxyphenylamino)-1-deoxy-D-ribulose 5-phosphate [RHEA:21540]
  chorismate + L-glutamine = anthranilate + pyruvate + L-glutamate + H(+) [RHEA:21732]
Step 5 of 5: tryptophan synthase (EC 4.2.1.20). Genes: A1O5_06345 (W9WQ21)
  (1S,2R)-1-C-(indol-3-yl)glycerol 3-phosphate + L-serine = D-glyceraldehyde 3-phosphate + L-tryptophan + H2O [RHEA:10532]

Not placed at a step:
Other members. Genes: A1O5_04062 (W9XRK0)
